Mismatch repair - Pyrococcus furiosus DSM 3638
KEGG pathway pfu03430
Organism: Pyrococcus furiosus DSM 3638 (Prokaryotes > Archaea > Methanobacteriota > Pyrococcus)
Derived from the reference map by orthology, which does not show that the pathway is active here.
Class: Genetic Information Processing > Replication and repair

Genes:
PF0474: DNA mismatch repair protein [K07456]
PF2055: hypothetical protein [K07462; EC 3.1.-.-]
PF0983: pcna sliding clamp (proliferating-cell nuclear antigen) [K04802]
PF1635: DNA ligase (lig) [K10747; EC 6.5.1.1, 6.5.1.6, 6.5.1.7]
